One subsystem of KBase model GCF_000214725.1, a genome-scale metabolic model of Methanobacterium paludis: 10 reactions and 7 genes.
The model file names no subsystems; reactions are grouped by the subsystem or pathway that their identifiers have in BiGG, VMH, KEGG or MetaCyc, so a group may be only a fragment of its pathway.

1. L-glutamate 5-semialdehyde dehydratase (spontaneous)
   L-Glutamate5-semialdehyde -> H2O + H+ + 1-Pyrroline-5-carboxylate  (cytosol)

2. N2-Acetyl-L-ornithine:2-oxoglutarate aminotransferase, EC 2.6.1.11
   2-Oxoglutarate + N-Acetylornithine <-> L-Glutamate + 2-Acetamido-5-oxopentanoate  (cytosol)
   Genes: MSWAN_RS11895

3. Acetyl-CoA:L-glutamate N-acetyltransferase, EC 2.3.1.1
   Acetyl-CoA + L-Glutamate -> CoA + H+ + N-Acetyl-L-glutamate  (cytosol)
   Genes: argJ

4. N2-Acetyl-L-ornithine:L-glutamate N-acetyltransferase, EC 2.3.1.35
   L-Glutamate + N-Acetylornithine <-> Ornithine + N-Acetyl-L-glutamate  (cytosol)
   Genes: argJ

5. L-ornithine ammonia-lyase (cyclizing; L-proline-forming), EC 4.3.1.12
   Ornithine -> NH3 + L-Proline  (cytosol)
   Genes: ala

6. Carbamoyl-phosphate:L-ornithine carbamoyltransferase, EC 2.1.3.3
   Ornithine + Carbamoylphosphate -> Phosphate + H+ + Citrulline  (cytosol)
   Genes: argF

7. L-ornithine carboxy-lyase (putrescine-forming), EC 4.1.1.17
   Ornithine + H+ -> CO2 + Putrescine  (cytosol)

8. ATP:N-acetyl-L-glutamate 5-phosphotransferase, EC 2.7.2.8
   ATP + N-Acetyl-L-glutamate <-> ADP + n-acetylglutamyl-phosphate  (cytosol)
   Genes: argB

9. N-acetyl-L-glutamate-5-semialdehyde:NADP+ 5-oxidoreductase (phosphrylating), EC 1.2.1.38
   NADPH + H+ + n-acetylglutamyl-phosphate -> NADP + Phosphate + 2-Acetamido-5-oxopentanoate  (cytosol)
   Genes: argC

10. Agmatine amidinohydrolase, EC 3.5.3.11
   H2O + Agmatine -> Urea + Putrescine  (cytosol)
   Genes: speB

Subsystem: Arginine and proline metabolism